AMP biosynthesis via de novo pathway in Nonomuraea polychroma

Class: Purine metabolism. Proteins placed by automatic annotation (unreviewed entries).

Sub-pathway: AMP from IMP
Step 1 of 2: adenylosuccinate synthase (EC 6.3.4.4). Genes: purA (EDD27_9220, A0A438MKU9)
  IMP + L-aspartate + GTP = N(6)-(1,2-dicarboxyethyl)-AMP + GDP + phosphate + 2 H(+) [RHEA:15753]
